# Protein homeostasis > ubiquitin-proteasome system > ubiquitin-fold protein conjugation > Cullin-based ubiquitylation complexes > SKP1-CUL1-FBX (SCF) E3 ubiquitin ligase complexes > scaffold component CUL1/CUL2

Organism: Davidia involucrata
Source: MapMan bin assignment (PLAZA 5.0)

Genes assigned to this bin (4):
Dinv33020, Dinv19734, Dinv44395, Dinv38301

Identifier: 19.2.2.8.1.1
Parent bin: Protein homeostasis > ubiquitin-proteasome system > ubiquitin-fold protein conjugation > Cullin-based ubiquitylation complexes > SKP1-CUL1-FBX (SCF) E3 ubiquitin ligase complexes
